A KEGG organism pathway
Organism: Paremcibacter congregatus (Prokaryotes > Bacteria > Alphaproteobacteria > Paremcibacter)
Projected from a reference pathway through KEGG orthologs, so not all of it need apply to this organism.

[Reactions]
  D-Glucose 6-phosphate <=> 1D-myo-Inositol 3-phosphate (R07324, EC 5.5.1.4). Catalysed by myo-inositol-1-phosphate synthase: FIV45_13860.
  1D-myo-Inositol 3-phosphate => myo-Inositol. 1D-myo-Inositol 3-phosphate + H2O <=> myo-Inositol + Orthophosphate (R01187, EC 3.1.3.25). Catalysed by myo-inositol-1(or 4)-monophosphatase: FIV45_07675.
  myo-Inositol => 2,4,6/3,5-Pentahydroxycyclohexanone. myo-Inositol + NAD+ <=> 2,4,6/3,5-Pentahydroxycyclohexanone + NADH + H+ (R01183, EC 1.1.1.18). Catalysed by myo-inositol 2-dehydrogenase / D-chiro-inositol 1-dehydrogenase: iolG (FIV45_03110).
  D-Glucose => D-Glucose 6-phosphate. ATP + D-Glucose <=> ADP + D-Glucose 6-phosphate (R00299, EC 2.7.1.2). Catalysed by glucokinase: glk (FIV45_02285), glk (FIV45_02320).

Name of this pathway: Streptomycin biosynthesis - Paremcibacter congregatus
KEGG pathway ecog00521
Class: Metabolism > Biosynthesis of other secondary metabolites
